Organism: Trichinella britovi. Proteins placed by automatic annotation (unreviewed entries).

Sub-pathway: L-glutamate from 2-oxoglutarate and L-glutamine (NAD(+) route)
Step 1 of 1: glutamate synthase (NADH) (EC 1.4.1.14). Genes: T03_11031 (A0A0V1D5E0)
  2 L-glutamate + NAD(+) = L-glutamine + 2-oxoglutarate + NADH + H(+) [RHEA:13753]

Pathway: L-glutamate biosynthesis via GLT pathway (amino-acid biosynthesis) in Trichinella britovi.
